MapMan bin: RNA processing > organelle machinery > pre-mRNA splicing > plastidial RNA splicing > group-II intron splicing > CRS2-CAF splicing factor complexes > component CAF
Species: Brachypodium distachyon
Database: MapMan bin assignment (PLAZA 5.0)
Identifier: 16.11.4.1.1.9.2
Parent bin: RNA processing > organelle machinery > pre-mRNA splicing > plastidial RNA splicing > group-II intron splicing > CRS2-CAF splicing factor complexes

Genes assigned to this bin (2):
- LOC100827270 (CRS2-associated factor 1, chloroplastic)
- LOC100845286 (CRS2-associated factor 2, chloroplastic)
